Solute transport > carrier-mediated transport > DMT superfamily > NST-TPT group > nucleotide sugar transporter (CSTLP)
Populus trichocarpa, MapMan bin assignment (PLAZA 5.0)

Identifier: 24.2.1.1.7
Parent bin: Solute transport > carrier-mediated transport > DMT superfamily > NST-TPT group

Genes assigned to this bin (3):
- LOC7466056 (CMP-sialic acid transporter 4)
- LOC7472718 (CMP-sialic acid transporter 1)
- LOC7458227 (CMP-sialic acid transporter 1)
